Phosphatidylethanolamine biosynthesis in Saccharomonospora amisosensis

Class: Phospholipid metabolism. Proteins placed by automatic annotation (unreviewed entries).

Sub-pathway: phosphatidylethanolamine from CDP-diacylglycerol
Step 2 of 2: phosphatidylserine decarboxylase (EC 4.1.1.65). Genes: psd (FHU38_000610, A0A7X5ULL3)
  a 1,2-diacyl-sn-glycero-3-phospho-L-serine + H(+) = a 1,2-diacyl-sn-glycero-3-phosphoethanolamine + CO2 [RHEA:20828]
